Pathway: Butanoate metabolism - Rahnella sikkimica
KEGG pathway rox00650
Organism: Rahnella sikkimica (Prokaryotes > Bacteria > Enterobacteria > Rahnella)
Projected from a reference pathway through KEGG orthologs, so not all of it need apply to this organism.
Class: Metabolism > Carbohydrate metabolism

GABA (gamma-Aminobutyrate) shunt (module M00027, partly present)
1) L-Glutamate => 4-Aminobutanoate. Reaction R00261. No gene is listed for this step.
2) 4-Aminobutanoate <=> Succinate semialdehyde. 4-Aminobutanoate + 2-Oxoglutarate <=> Succinate semialdehyde + L-Glutamate (R01648, EC 2.6.1.19). Catalysed by 4-aminobutyrate aminotransferase: BV494_23615.
3) Succinate semialdehyde => Succinate. Succinate semialdehyde + NAD+ + H2O <=> Succinate + NADH + H+ (R00713, EC 1.2.1.16, 1.2.1.24). Catalysed by succinate-semialdehyde dehydrogenase / glutarate-semialdehyde dehydrogenase: BV494_10320, gabD (BV494_23610); succinate-semialdehyde dehydrogenase: BV494_23530. Alternatively: Succinate semialdehyde + NADP+ + H2O <=> Succinate + NADPH + H+ (R00714, EC 1.2.1.16, 1.2.1.79). Catalysed by succinate-semialdehyde dehydrogenase / glutarate-semialdehyde dehydrogenase: BV494_10320, gabD; succinate-semialdehyde dehydrogenase: BV494_23530.

Further reactions
* Succinate <=> Fumarate. Quinone + Succinate <=> Hydroquinone + Fumarate (R02164, EC 1.3.5.1). Catalysed by succinate dehydrogenase flavoprotein subunit: BV494_10860; succinate dehydrogenase iron-sulfur subunit: sdhB (BV494_10855); succinate dehydrogenase cytochrome b subunit: BV494_10870; succinate dehydrogenase membrane anchor subunit: BV494_10865; succinate dehydrogenase flavoprotein subunit: BV494_14680; succinate dehydrogenase iron-sulfur subunit: BV494_14685; succinate dehydrogenase subunit C: BV494_14690; succinate dehydrogenase subunit D: BV494_14695.
* Pyruvate => Acetyl-CoA. Acetyl-CoA + Formate <=> CoA + Pyruvate (R00212, EC 2.3.1.54). Catalysed by formate C-acetyltransferase: BV494_02640.
* Pyruvate => (S)-2-Acetolactate. (S)-2-Acetolactate + CO2 <=> 2 Pyruvate (R00226, EC 2.2.1.6). Catalysed by acetolactate synthase I/II/III large subunit: BV494_13500, BV494_14050, BV494_17660; acetolactate synthase I/III small subunit: BV494_13495; acetolactate synthase II small subunit: BV494_17665.
* (S)-2-Acetolactate => (R)-Acetoin. (S)-2-Acetolactate <=> (R)-Acetoin + CO2 (R02948, EC 4.1.1.5). Catalysed by acetolactate decarboxylase: BV494_14045.
* (R)-Acetoin <=> (R,R)-Butane-2,3-diol. (R,R)-Butane-2,3-diol + NAD+ <=> (R)-Acetoin + NADH + H+ (R02946, EC 1.1.1.4). Catalysed by meso-butanediol dehydrogenase / (S,S)-butanediol dehydrogenase / diacetyl reductase: BV494_21720.
* Diacetyl => (R)-Acetoin. (R)-Acetoin + NAD+ <=> Diacetyl + NADH + H+ (R02855, EC 1.1.1.303). Catalysed by meso-butanediol dehydrogenase / (S,S)-butanediol dehydrogenase / diacetyl reductase: BV494_21720.
* Diacetyl => (S)-Acetoin. Diacetyl + NADH + H+ <=> (S)-Acetoin + NAD+ (R09078, EC 1.1.1.304). Catalysed by meso-butanediol dehydrogenase / (S,S)-butanediol dehydrogenase / diacetyl reductase: BV494_21720.
* (S)-Acetoin <=> (S,S)-Butane-2,3-diol. (S,S)-Butane-2,3-diol + NAD+ <=> (S)-Acetoin + NADH + H+ (R03707, EC 1.1.1.76). Catalysed by meso-butanediol dehydrogenase / (S,S)-butanediol dehydrogenase / diacetyl reductase: BV494_21720.
* Pyruvate => Acetyl-CoA. 2 Reduced ferredoxin + Acetyl-CoA + CO2 + 2 H+ <=> 2 Oxidized ferredoxin + Pyruvate + CoA (R01196, EC 1.2.7.1). Catalysed by pyruvate-ferredoxin/flavodoxin oxidoreductase: BV494_05125.
* Butanal => Butanoyl-CoA. Butanal + CoA + NAD+ <=> Butanoyl-CoA + NADH + H+ (R01172, EC 1.2.1.10). Catalysed by acetaldehyde dehydrogenase / alcohol dehydrogenase: BV494_03630.
* Crotonoyl-CoA => Butanoyl-CoA. Butanoyl-CoA + NAD+ <=> Crotonoyl-CoA + NADH + H+ (R01171, EC 1.3.1.44). Catalysed by enoyl-[acyl-carrier protein] reductase / trans-2-enoyl-CoA reductase (NAD+): BV494_23565.
* Crotonoyl-CoA <=> (S)-3-Hydroxybutanoyl-CoA. (S)-3-Hydroxybutanoyl-CoA <=> Crotonoyl-CoA + H2O (R03026, EC 4.2.1.17). Catalysed by 3-hydroxyacyl-CoA dehydrogenase / enoyl-CoA hydratase / 3-hydroxybutyryl-CoA epimerase: BV494_01335; 3-hydroxyacyl-CoA dehydrogenase / enoyl-CoA hydratase / 3-hydroxybutyryl-CoA epimerase / enoyl-CoA isomerase: BV494_18235.
* (S)-3-Hydroxybutanoyl-CoA <=> Acetoacetyl-CoA. (S)-3-Hydroxybutanoyl-CoA + NAD+ <=> Acetoacetyl-CoA + NADH + H+ (R01975, EC 1.1.1.35). Catalysed by 3-hydroxyacyl-CoA dehydrogenase / enoyl-CoA hydratase / 3-hydroxybutyryl-CoA epimerase: BV494_01335; 3-hydroxyacyl-CoA dehydrogenase / enoyl-CoA hydratase / 3-hydroxybutyryl-CoA epimerase / enoyl-CoA isomerase: BV494_18235.
* (S)-3-Hydroxybutanoyl-CoA <=> (R)-3-Hydroxybutanoyl-CoA (R03276, EC 5.1.2.3). Catalysed by 3-hydroxyacyl-CoA dehydrogenase / enoyl-CoA hydratase / 3-hydroxybutyryl-CoA epimerase: BV494_01335; 3-hydroxyacyl-CoA dehydrogenase / enoyl-CoA hydratase / 3-hydroxybutyryl-CoA epimerase / enoyl-CoA isomerase: BV494_18235.
* meso-2,3-Butanediol <=> (R)-Acetoin. meso-2,3-Butanediol + NAD+ <=> (R)-Acetoin + NADH + H+ (R10505, EC 1.1.1.-). Catalysed by meso-butanediol dehydrogenase / (S,S)-butanediol dehydrogenase / diacetyl reductase: BV494_21720.
